Pathway: Taurine and hypotaurine metabolism - Nocardioides piscis
KEGG pathway npi00430
Organism: Nocardioides piscis (Prokaryotes > Bacteria > Actinomycetota > Nocardioides)
Genes are placed on KEGG's reference pathway by orthology. The organism may not use every step.
Class: Metabolism > Metabolism of other amino acids

Reactions:
- Acetyl-CoA <=> Acetyl phosphate. Acetyl-CoA + Orthophosphate <=> CoA + Acetyl phosphate (R00230, EC 2.3.1.8). Catalysed by phosphate acetyltransferase: G7071_12930.
- Taurine => 5-L-Glutamyl-taurine. (5-L-Glutamyl)-peptide + Taurine <=> Peptide + 5-L-Glutamyl-taurine (R01687, EC 2.3.2.2). Catalysed by gamma-glutamyltranspeptidase / glutathione hydrolase: ggt (G7071_01880).
- L-Alanine <=> Pyruvate. L-Alanine + NAD+ + H2O <=> Pyruvate + Ammonia + NADH + H+ (R00396, EC 1.4.1.1). Catalysed by alanine dehydrogenase: ald (G7071_14390).
